Murein Biosynthesis in Alicyclobacillus acidoterrestris ATCC 49025
Subsystem of EMBL GEMs Alicyclobacillus acidoterrestris ATCC 49025, a genome-scale metabolic model of Alicyclobacillus acidoterrestris ATCC 49025. It holds 10 reactions and 6 genes.
The model file names no subsystems; reactions are grouped by the subsystem or pathway that their identifiers have in BiGG, VMH, KEGG or MetaCyc, so a group may be only a fragment of its pathway.

1. Murein D,D-carboxypeptidase (murein5p3p) (periplasm), EC 3.4.16.4
   H2O + Two linked disacharide pentapeptide and tripeptide murein units (uncrosslinked, middle of chain) → D-Alanine + Two linked disacharide tetrapeptide and tripeptide murein units (uncrosslinked, middle of chain)  (periplasm)
   Genes: WP_081653932.1

2. Murein polymerizing transglycosylase
   2 Undecaprenyl-diphospho-N-acetylmuramoyl-(N-acetylglucosamine)-L-ala-D-glu-meso-2,6-diaminopimeloyl-D-ala-D-ala [cytosol] → 2 H+ [cytosol] + 2 Undecaprenyl diphosphate [cytosol] + Two linked disacharide pentapeptide murein units (uncrosslinked, middle of chain) [periplasm]
   Genes: WP_031219161.1 or WP_040440885.1 or WP_051189540.1

3. Murein crosslinking transpeptidase 1A:(A2pm->D-ala) (periplasm)
   Two linked disacharide pentapeptide murein units (uncrosslinked, middle of chain) → D-Alanine + Two disacharide linked murein units, pentapeptide crosslinked tetrapeptide (A2pm->D-ala) (middle of chain)  (periplasm)
   Genes: WP_021297793.1 or WP_031219161.1 or WP_081654022.1

4. Murein D,D-carboxypeptidase (murein5px4p) (periplasm), EC 3.4.16.4
   H2O + Two disacharide linked murein units, pentapeptide crosslinked tetrapeptide (A2pm->D-ala) (middle of chain) → D-Alanine + Two disacharide linked murein units, tetrapeptide corsslinked tetrapeptide (A2pm->D-ala) (middle of chain)  (periplasm)
   Genes: WP_081653932.1

5. Murein crosslinking transpeptidase 1B:(A2pm->A2pm) (periplasm)
   Two linked disacharide pentapeptide murein units (uncrosslinked, middle of chain) → D-Alanyl-D-alanine + Two disacharide linked murein units, pentapeptide corsslinked tripeptide (A2pm->A2pm) (middle of chain)  (periplasm)
   Genes: WP_031219161.1 or WP_081654022.1

6. Murein D,D-carboxypeptidase (murein5p5p) (periplasm), EC 3.4.16.4
   H2O + Two linked disacharide pentapeptide murein units (uncrosslinked, middle of chain) → D-Alanine + Two linked disacharide pentapeptide and tetrapeptide murein units (uncrosslinked, middle of chain)  (periplasm)
   Genes: WP_081653932.1

7. Murein D,D-carboxypeptidase (murein5p4p) (periplasm), EC 3.4.16.4
   H2O + Two linked disacharide pentapeptide and tetrapeptide murein units (uncrosslinked, middle of chain) → D-Alanine + Two linked disacharide tetrapeptide murein units (uncrosslinked, middle of chain)  (periplasm)
   Genes: WP_081653932.1

8. Murein polymerizing transglycosylase 2 (three linked units)
   Undecaprenyl-diphospho-N-acetylmuramoyl-(N-acetylglucosamine)-L-ala-D-glu-meso-2,6-diaminopimeloyl-D-ala-D-ala [cytosol] + Two linked disacharide pentapeptide murein units (uncrosslinked, middle of chain) [periplasm] → H+ [cytosol] + Undecaprenyl diphosphate [cytosol] + Three linked disacharide pentapeptide murein units (uncrosslinked, middle of chain) [periplasm]
   Genes: WP_031219161.1

9. Murein crosslinking transpeptidase 1A:(A2pm->D-ala) (periplasm)
   Three linked disacharide pentapeptide murein units (uncrosslinked, middle of chain) → 2 D-Alanine + Three disacharide linked murein units (pentapeptide crosslinked tetrapeptide (A2pm->D-ala) tetrapeptide corsslinked tetrapeptide (A2pm->D-ala)) (middle of chain)  (periplasm)
   Genes: WP_021297793.1 or WP_031219161.1 or WP_081654022.1

10. Murein D,D-carboxypeptidase (murein5px4px4p) (periplasm), EC 3.4.16.4
   H2O + Three disacharide linked murein units (pentapeptide crosslinked tetrapeptide (A2pm->D-ala) tetrapeptide corsslinked tetrapeptide (A2pm->D-ala)) (middle of chain) → D-Alanine + Three disacharide linked murein units (tetrapeptide crosslinked tetrapeptide (A2pm->D-ala) & tetrapeptide corsslinked tetrapeptide (A2pm->D-ala)) (middle of chain)  (periplasm)
   Genes: WP_081653932.1

Genes: WP_021297793.1, WP_031219161.1, WP_081654022.1, WP_081653932.1, WP_040440885.1, WP_051189540.1